CMP-3-deoxy-D-manno-octulosonate biosynthesis in Ottowia oryzae

Class: Nucleotide-sugar biosynthesis. Proteins placed by automatic annotation (unreviewed entries).

Sub-pathway: CMP-3-deoxy-D-manno-octulosonate from 3-deoxy-D-manno-octulosonate and CTP
Step 1 of 1: 3-deoxy-manno-octulosonate cytidylyltransferase (EC 2.7.7.38). Genes: kdsB (C6570_16195, A0A2S0MI93)
  3-deoxy-alpha-D-manno-oct-2-ulosonate + CTP = CMP-3-deoxy-beta-D-manno-octulosonate + diphosphate [RHEA:23448]
